Organism: Thermomonas carbonis. Proteins placed by automatic annotation (unreviewed entries).

Sub-pathway: L-cysteine from L-serine
Step 1 of 2. Genes: H9L16_11660 (A0A7G9SNA2)
  succinyl-CoA + L-serine = O-succinyl-L-serine + CoA [RHEA:52820]

Pathway: L-cysteine biosynthesis (amino-acid biosynthesis) in Thermomonas carbonis.
